Pgp
Organism: Mus musculus (translated from human by orthology)
Identifier: Q8CHP8
Protein name: Phosphoglycolate phosphatase

Regulation collected from pathway and interaction resources:
Egr1 (Early growth response protein 1) represses transcription of Pgp [ExTRI, NTNU.Curated, PAZAR, DoRothEA confidence D; PMID 9915860]